pyrimidine ribonucleosides salvage II

Organism: Rosa chinensis
Source: RchinensisCyc enzyme list, placed on PMN pathways by enzyme name (computationally predicted pathway/genome database)

Identifier: PWY-6556
Pathway class: Pyrimidine Nucleotide Salvage; Pyrimidine Ribonucleoside Degradation
Part of: superpathway of pyrimidine ribonucleosides salvage
Evidence in the reference record: experimental

Summary (from the reference record of this pathway):
In plants, the pyrimidine nucleoside cytidine is first deaminated by cytidine deaminase to uridine [PMID 10024464, 10469156]. Uridine, also a pyrimidine nucleoside, is hydrolyzed by uridine nucleosidase to free the pyrimidine base uracil by removal of the sugar ribose group [PMID 19293370]. Both uracil and uridine can be scavenged to pyrimidine nucleotide via a salvage pathway. Alternatively, uracil can be further degraded to beta-alanine by releasing NH3 and CO2 in a three step reductive pathway (uracil degradation II (reductive)). Beta-alanine is a precursor of pentothenate and coenzyme A. In contrast, in E. coli and mammals, uridine is converted by uridine phosphorylase to the free uracil base and a phosphorylated ribose (pyrimidine ribonucleosides degradation I).

Steps:
1. H+ + H2O + cytidine => uridine + ammonium (EC 3.5.4.5; CYTIDEAM2-RXN)
   enzyme: cytidine deaminase, encoded by RcHm_v2.0_Chr2g0093131, RcHm_v2.0_Chr4g0396261
2. uridine + H2O => D-ribofuranose + uracil (EC 3.2.2.3; URIDINE-NUCLEOSIDASE-RXN)
   enzyme: uridine nucleosidase, encoded by RcHm_v2.0_Chr3g0472851

Genes (3): RcHm_v2.0_Chr2g0093131, RcHm_v2.0_Chr4g0396261, RcHm_v2.0_Chr3g0472851
